Pathway: Ubiquinone and other terpenoid-quinone biosynthesis - Metarhizium brunneum
KEGG pathway mbrn00130
Organism: Metarhizium brunneum (Eukaryotes > Fungi > Ascomycetes > Sordariomycetes)
The steps and any description are KEGG's general ones. This genome's genes are matched to them by orthology.
Class: Metabolism > Metabolism of cofactors and vitamins

## Ubiquinone biosynthesis, eukaryotes, 4-hydroxybenzoate + polyprenyl-PP => ubiquinone (module M00128, complete in this genome)
Step 1: 4-Hydroxybenzoate + all-trans-Polyprenyl diphosphate => 4-Hydroxy-3-polyprenylbenzoate. all-trans-Polyprenyl diphosphate + 4-Hydroxybenzoate <=> 4-Hydroxy-3-polyprenylbenzoate + Diphosphate (R05000, EC 2.5.1.39). Catalysed by 4-hydroxybenzoate polyprenyltransferase: COQ2 (26241817).
Step 2: 4-Hydroxy-3-polyprenylbenzoate => 3,4-Dihydroxy-5-polyprenylbenzoate. 4-Hydroxy-3-polyprenylbenzoate + 2 Reduced [2Fe-2S] ferredoxin + Oxygen + 2 H+ <=> 3,4-Dihydroxy-5-polyprenylbenzoate + 2 Oxidized [2Fe-2S] ferredoxin + H2O (R08770, EC 1.14.15.45). Catalysed by 4-hydroxy-3-polyprenylbenzoate 5-hydroxylase / 2-methoxy-6-polyprenylphenol 4-hydroxylase: coq6 (26240490).
Step 3: 3,4-Dihydroxy-5-polyprenylbenzoate => 3-Methoxy-4-hydroxy-5-polyprenylbenzoate. 3,4-Dihydroxy-5-polyprenylbenzoate + S-Adenosyl-L-methionine <=> 3-Methoxy-4-hydroxy-5-polyprenylbenzoate + S-Adenosyl-L-homocysteine (R08771, EC 2.1.1.114). Catalysed by polyprenyldihydroxybenzoate methyltransferase / 3-demethylubiquinol 3-O-methyltransferase: coq3 (26239833).
Step 4: 3-Methoxy-4-hydroxy-5-polyprenylbenzoate => 2-Polyprenyl-6-methoxyphenol. 3-Methoxy-4-hydroxy-5-polyprenylbenzoate <=> 2-Polyprenyl-6-methoxyphenol + CO2 (R08772, EC 4.1.1.130). Catalysed by 4-hydroxy-3-methoxy-5-polyprenylbenzoate decarboxylase: COQ4 (26245491).
Step 5: 2-Polyprenyl-6-methoxyphenol => 2-Methoxy-6-all-trans-polyprenyl-1,4-benzoquinol. 2-Polyprenyl-6-methoxyphenol + 2 Reduced [2Fe-2S] ferredoxin + Oxygen + 2 H+ <=> 2-Methoxy-6-all-trans-polyprenyl-1,4-benzoquinol + 2 Oxidized [2Fe-2S] ferredoxin + H2O (R13426, EC 1.14.15.46). Catalysed by 4-hydroxy-3-polyprenylbenzoate 5-hydroxylase / 2-methoxy-6-polyprenylphenol 4-hydroxylase: coq6.
Step 6: 2-Methoxy-6-all-trans-polyprenyl-1,4-benzoquinol => 5-Methoxy-2-methyl-3-(all-trans-polyprenyl)benzene-1,4-diol. S-Adenosyl-L-methionine + 2-Methoxy-6-all-trans-polyprenyl-1,4-benzoquinol <=> S-Adenosyl-L-homocysteine + 5-Methoxy-2-methyl-3-(all-trans-polyprenyl)benzene-1,4-diol (R09737, EC 2.1.1.201). Catalysed by 2-methoxy-6-polyprenyl-1,4-benzoquinol methylase: coq5 (26239580).
Step 7: 5-Methoxy-2-methyl-3-(all-trans-polyprenyl)benzene-1,4-diol <=> 2-Polyprenyl-3-methyl-6-methoxy-1,4-benzoquinone. Reaction R13456. No gene is listed for this step.
Step 8: 2-Polyprenyl-3-methyl-6-methoxy-1,4-benzoquinone => 2-Polyprenyl-3-methyl-5-hydroxy-6-methoxy-1,4-benzoquinone. 2-Polyprenyl-3-methyl-6-methoxy-1,4-benzoquinone + NADH + Oxygen <=> 2-Polyprenyl-3-methyl-5-hydroxy-6-methoxy-1,4-benzoquinone + NAD+ + H2O (R13408, EC 1.14.13.253). Catalysed by 3-demethoxyubiquinone 3-hydroxylase (NADH): CAT5 (26238858).
Step 9: 2-Polyprenyl-3-methyl-5-hydroxy-6-methoxy-1,4-benzoquinone <=> Ubiquinone. 2-Polyprenyl-3-methyl-5-hydroxy-6-methoxy-1,4-benzoquinone + S-Adenosyl-L-methionine <=> Ubiquinone + S-Adenosyl-L-homocysteine (R08781, EC 2.1.1.64). Catalysed by polyprenyldihydroxybenzoate methyltransferase / 3-demethylubiquinol 3-O-methyltransferase: coq3.

## Further reactions
4-Hydroxy-3-polyprenylbenzoate => 2-Polyprenylphenol. 2-Polyprenylphenol + CO2 <=> 4-Hydroxy-3-polyprenylbenzoate (R04985, EC 4.1.1.98). Catalysed by flavin prenyltransferase: PAD1_1 (26246246), PAD1_0 (26247794).
5-Methoxy-2-methyl-3-(all-trans-polyprenyl)benzene-1,4-diol => 3-Demethylubiquinol. 5-Methoxy-2-methyl-3-(all-trans-polyprenyl)benzene-1,4-diol + Reduced acceptor + Oxygen <=> 3-Demethylubiquinol + Acceptor + H2O (R12067, EC 1.14.99.60). Catalysed by 3-demethoxyubiquinol 3-hydroxylase: CAT5.
Phylloquinone => Phylloquinol. Phylloquinone + NADH + H+ <=> Phylloquinol + NAD+ (R03816, EC 1.6.5.2). Catalysed by NAD(P)H dehydrogenase (quinone): ALTA7 (26242766).
Links 2-Polyprenyl-3-methyl-6-methoxy-1,4-benzoquinone and 2-Polyprenyl-3-methyl-5-hydroxy-6-methoxy-1,4-benzoquinone. 2-Polyprenyl-3-methyl-6-methoxy-1,4-benzoquinone + Reduced acceptor + Oxygen <=> 2-Polyprenyl-3-methyl-5-hydroxy-6-methoxy-1,4-benzoquinone + Acceptor + H2O (R08775, EC 1.14.13.-). Catalysed by 3-demethoxyubiquinol 3-hydroxylase: CAT5.
Menaquinone => Menaquinol. Menaquinone + H+ + NADH <=> Menaquinol + NAD+ (R02964, EC 1.6.5.2). Catalysed by NAD(P)H dehydrogenase (quinone): ALTA7.
L-Tyrosine => 3-(4-Hydroxyphenyl)pyruvate. L-Tyrosine + 2-Oxoglutarate <=> 3-(4-Hydroxyphenyl)pyruvate + L-Glutamate (R00734, EC 2.6.1.5, 2.6.1.57). Catalysed by aromatic amino acid aminotransferase I / 2-aminoadipate transaminase: ARO8 (26243327).
4-Coumarate => p-Coumaroyl-CoA. ATP + 4-Coumarate + CoA <=> AMP + Diphosphate + p-Coumaroyl-CoA (R01616, EC 6.2.1.12). Catalysed by 4-coumarate--CoA ligase: azaF_1 (26241205).
2-Hexaprenyl-3-methyl-5-hydroxy-6-methoxy-1,4-benzoquinone => Ubiquinone. 2-Hexaprenyl-3-methyl-5-hydroxy-6-methoxy-1,4-benzoquinone + S-Adenosyl-L-methionine <=> Ubiquinone-6 + S-Adenosyl-L-homocysteine (R02175, EC 2.1.1.64). Catalysed by polyprenyldihydroxybenzoate methyltransferase / 3-demethylubiquinol 3-O-methyltransferase: coq3.
S-Adenosyl-L-methionine + 3-Demethylubiquinone-9 <=> S-Adenosyl-L-homocysteine + Ubiquinone-9 (R07235, EC 2.1.1.64). Catalysed by polyprenyldihydroxybenzoate methyltransferase / 3-demethylubiquinol 3-O-methyltransferase: coq3.
2-Polyprenyl-6-methoxyphenol + Oxygen <=> 2-Polyprenyl-6-methoxy-1,4-benzoquinone + H2O (R08773, EC 1.14.13.-). Catalysed by 4-hydroxy-3-polyprenylbenzoate 5-hydroxylase / 2-methoxy-6-polyprenylphenol 4-hydroxylase: coq6.
2-Polyprenyl-6-methoxy-1,4-benzoquinone + S-Adenosyl-L-methionine <=> 2-Polyprenyl-3-methyl-6-methoxy-1,4-benzoquinone + S-Adenosyl-L-homocysteine (R08774). Catalysed by 2-methoxy-6-polyprenyl-1,4-benzoquinol methylase: coq5.

## Modules complete in this genome
Ubiquinone biosynthesis, eukaryotes, 4-hydroxybenzoate + polyprenyl-PP => ubiquinone (M00128)
